Regulon: PEQU_16237 targets
Species: Phalaenopsis equestris
Database: PlantRegMap

Genes with the motif in their promoter (482):
PEQU_00019, PEQU_00160, PEQU_00180, PEQU_00319, PEQU_00417, PEQU_00462, PEQU_00464, PEQU_00515, PEQU_00559, PEQU_00560, PEQU_00565, PEQU_00594, PEQU_00608, PEQU_00736, PEQU_00819, PEQU_00825, PEQU_00840, PEQU_00865, PEQU_00979, PEQU_01196, PEQU_01213, PEQU_01352, PEQU_01573, PEQU_01917, PEQU_01967,
PEQU_02007, PEQU_02105, PEQU_02145, PEQU_02415, PEQU_02427, PEQU_02445, PEQU_02515, PEQU_02519, PEQU_02548, PEQU_02599, PEQU_02633, PEQU_02732, PEQU_02905, PEQU_03430, PEQU_03496, PEQU_03547, PEQU_03795, PEQU_03859, PEQU_03873, PEQU_03916, PEQU_03949, PEQU_04342, PEQU_04396, PEQU_04488, PEQU_04518,
PEQU_04590, PEQU_04629, PEQU_04652, PEQU_04668, PEQU_04854, PEQU_04865, PEQU_05103, PEQU_05110, PEQU_05259, PEQU_05295, PEQU_05382, PEQU_05389, PEQU_05536, PEQU_05543, PEQU_05717, PEQU_05749, PEQU_05766, PEQU_05809, PEQU_05840, PEQU_06127, PEQU_06190, PEQU_06274, PEQU_06311, PEQU_06327, PEQU_06362,
PEQU_06475, PEQU_06502, PEQU_06558, PEQU_06634, PEQU_06815, PEQU_06858, PEQU_06893, PEQU_06976, PEQU_07020, PEQU_07311, PEQU_07374, PEQU_07415, PEQU_07429, PEQU_07453, PEQU_07462, PEQU_07579, PEQU_07614, PEQU_07764, PEQU_07801, PEQU_07935, PEQU_08051, PEQU_08063, PEQU_08100, PEQU_08121, PEQU_08237,
PEQU_08285, PEQU_08290, PEQU_08352, PEQU_08360, PEQU_08433, PEQU_08436, PEQU_08451, PEQU_08535, PEQU_08562, PEQU_08607, PEQU_08643, PEQU_08663, PEQU_08710, PEQU_08773, PEQU_08825, PEQU_08988, PEQU_08990, PEQU_09092, PEQU_09166, PEQU_09258, PEQU_09288, PEQU_09324, PEQU_09336, PEQU_09337, PEQU_09357,
PEQU_09373, PEQU_09402, PEQU_09434, PEQU_09544, PEQU_09551, PEQU_09558, PEQU_09562, PEQU_09729, PEQU_09749, PEQU_09870, PEQU_10044, PEQU_10095, PEQU_10158, PEQU_10249, PEQU_10314, PEQU_10403, PEQU_10430, PEQU_10523, PEQU_10603, PEQU_10743, PEQU_10774, PEQU_10787, PEQU_11007, PEQU_11021, PEQU_11174,
PEQU_11221, PEQU_11283, PEQU_11287, PEQU_11462, PEQU_11511, PEQU_11538, PEQU_11586, PEQU_11691, PEQU_11726, PEQU_11760, PEQU_11761, PEQU_11939, PEQU_12099, PEQU_12110, PEQU_12154, PEQU_12161, PEQU_12172, PEQU_12209, PEQU_12214, PEQU_12285, PEQU_12323, PEQU_12367, PEQU_12503, PEQU_12634, PEQU_12779,
PEQU_12792, PEQU_12920, PEQU_12928, PEQU_12987, PEQU_13257, PEQU_13277, PEQU_13298, PEQU_13420, PEQU_13468, PEQU_13470, PEQU_13485, PEQU_13503, PEQU_13509, PEQU_13659, PEQU_13701, PEQU_13783, PEQU_13800, PEQU_13811, PEQU_13835, PEQU_13936, PEQU_13955, PEQU_13983, PEQU_14027, PEQU_14055, PEQU_14056,
PEQU_14249, PEQU_14257, PEQU_14302, PEQU_14318, PEQU_14366, PEQU_14393, PEQU_14423, PEQU_14454, PEQU_14466, PEQU_14482, PEQU_14500, PEQU_14699, PEQU_14768, PEQU_14790, PEQU_14852, PEQU_14853, PEQU_14934, PEQU_14952, PEQU_15162, PEQU_15216, PEQU_15220, PEQU_15229, PEQU_15340, PEQU_15479, PEQU_15538,
PEQU_15619, PEQU_15637, PEQU_15707, PEQU_15787, PEQU_15854, PEQU_15948, PEQU_15978, PEQU_16232, PEQU_16497, PEQU_16600, PEQU_16617, PEQU_16639, PEQU_16823, PEQU_16863, PEQU_17256, PEQU_17347, PEQU_17353, PEQU_17421, PEQU_17495, PEQU_17512, PEQU_17535, PEQU_17583, PEQU_17811, PEQU_17830, PEQU_17869,
PEQU_17961, PEQU_18013, PEQU_18059, PEQU_18150, PEQU_18159, PEQU_18239, PEQU_18373, PEQU_18438, PEQU_18593, PEQU_18594, PEQU_18784, PEQU_18950, PEQU_18994, PEQU_19041, PEQU_19191, PEQU_19248, PEQU_19359, PEQU_19370, PEQU_19464, PEQU_19653, PEQU_19741, PEQU_19782, PEQU_20036, PEQU_20361, PEQU_20438,
PEQU_20482, PEQU_20835, PEQU_21055, PEQU_21150, PEQU_21427, PEQU_21593, PEQU_21621, PEQU_21687, PEQU_21758, PEQU_21759, PEQU_21760, PEQU_21874, PEQU_21909, PEQU_22008, PEQU_22069, PEQU_22175, PEQU_22181, PEQU_22421, PEQU_22820, PEQU_22919, PEQU_23004, PEQU_23054, PEQU_23222, PEQU_23239, PEQU_23349,
PEQU_23363, PEQU_23583, PEQU_23626, PEQU_23748, PEQU_23794, PEQU_23870, PEQU_23946, PEQU_24031, PEQU_24140, PEQU_24263, PEQU_24575, PEQU_24724, PEQU_24746, PEQU_25336, PEQU_25379, PEQU_25437, PEQU_25557, PEQU_25681, PEQU_25747, PEQU_25819, PEQU_25910, PEQU_25929, PEQU_25958, PEQU_26090, PEQU_26103,
PEQU_26137, PEQU_26154, PEQU_26337, PEQU_26487, PEQU_26569, PEQU_26665, PEQU_26761, PEQU_26833, PEQU_27080, PEQU_27140, PEQU_27183, PEQU_27184, PEQU_27403, PEQU_27489, PEQU_27604, PEQU_27605, PEQU_27956, PEQU_27959, PEQU_27964, PEQU_28094, PEQU_28099, PEQU_28166, PEQU_28201, PEQU_28209, PEQU_28250,
PEQU_28307, PEQU_28336, PEQU_28934, PEQU_28946, PEQU_29012, PEQU_29015, PEQU_29024, PEQU_29229, PEQU_29540, PEQU_29664, PEQU_30287, PEQU_30343, PEQU_30395, PEQU_30430, PEQU_30469, PEQU_30681, PEQU_30698, PEQU_30712, PEQU_30721, PEQU_30815, PEQU_30860, PEQU_31323, PEQU_31391, PEQU_31403, PEQU_31547,
PEQU_31554, PEQU_31666, PEQU_31886, PEQU_32104, PEQU_32113, PEQU_32393, PEQU_32626, PEQU_32730, PEQU_32892, PEQU_32937, PEQU_33060, PEQU_33256, PEQU_33294, PEQU_33295, PEQU_33302, PEQU_33371, PEQU_33387, PEQU_33540, PEQU_33549, PEQU_33615, PEQU_33627, PEQU_33799, PEQU_33821, PEQU_33904, PEQU_34103,
PEQU_34302, PEQU_34303, PEQU_34352, PEQU_34377, PEQU_34413, PEQU_34712, PEQU_34758, PEQU_34789, PEQU_34829, PEQU_34831, PEQU_34960, PEQU_35447, PEQU_35492, PEQU_35508, PEQU_35580, PEQU_35676, PEQU_36052, PEQU_36094, PEQU_36123, PEQU_36208, PEQU_36233, PEQU_36428, PEQU_36516, PEQU_36612, PEQU_36874,
PEQU_37172, PEQU_37212, PEQU_37259, PEQU_37281, PEQU_37370, PEQU_37371, PEQU_37456, PEQU_37543, PEQU_37556, PEQU_37746, PEQU_37747, PEQU_37811, PEQU_37844, PEQU_38026, PEQU_38274, PEQU_38463, PEQU_38677, PEQU_38821, PEQU_39094, PEQU_39338, PEQU_39476, PEQU_39483, PEQU_39565, PEQU_39603, PEQU_39629,
PEQU_39724, PEQU_40135, PEQU_40232, PEQU_40287, PEQU_40454, PEQU_40600, PEQU_40679, PEQU_40687, PEQU_40707, PEQU_40864, PEQU_40894, PEQU_40943, PEQU_41068, PEQU_41073, PEQU_41093, PEQU_41170, PEQU_41296, PEQU_41396, PEQU_41398, PEQU_41483, PEQU_41491, PEQU_41506, PEQU_41507, PEQU_41631, PEQU_41746,
PEQU_41806, PEQU_41836, PEQU_41942, PEQU_41990, PEQU_42003, PEQU_42021, PEQU_42164
